Glycolysis / Gluconeogenesis - Glutamicibacter halophytocola
KEGG pathway gar00010
Organism: Glutamicibacter halophytocola (Prokaryotes > Bacteria > Actinomycetota > Glutamicibacter)
Derived from the reference map by orthology, which does not show that the pathway is active here.
Class: Metabolism > Carbohydrate metabolism

Glycolysis is the process of converting glucose into pyruvate and generating small amounts of ATP (energy) and NADH (reducing power). It is a central pathway that produces important precursor metabolites: six-carbon compounds of glucose-6P and fructose-6P and three-carbon compounds of glycerone-P, glyceraldehyde-3P, glycerate-3P, phosphoenolpyruvate, and pyruvate. Acetyl-CoA, another important precursor metabolite, is produced by oxidative decarboxylation of pyruvate. When the enzyme genes of this pathway are examined in completely sequenced genomes, the reaction steps of three-carbon compounds from glycerone-P to pyruvate form a conserved core module, which is found in almost all organisms and which sometimes contains operon structures in bacterial genomes. Gluconeogenesis is a synthesis pathway of glucose from noncarbohydrate precursors. It is essentially a reversal of glycolysis with minor variations of alternative paths.

Glycolysis (Embden-Meyerhof pathway), glucose => pyruvate (module M00001, complete in this genome):
1) alpha-D-Glucose => alpha-D-Glucose 6-phosphate. ATP + alpha-D-Glucose <=> ADP + alpha-D-Glucose 6-phosphate (R01786, EC 2.7.1.2). Catalysed by glucokinase: AOZ07_17550. Alternatively: Polyphosphate + alpha-D-Glucose <=> Polyphosphate + alpha-D-Glucose 6-phosphate (R02189, EC 2.7.1.63). Catalysed by polyphosphate glucokinase: AOZ07_13905.
2) alpha-D-Glucose 6-phosphate <=> D-Fructose 6-phosphate (R13199, EC 5.3.1.9). Catalysed by glucose-6-phosphate isomerase: AOZ07_09800.
3) D-Fructose 6-phosphate => D-Fructose 1,6-bisphosphate. ATP + D-Fructose 6-phosphate <=> ADP + D-Fructose 1,6-bisphosphate (R00756, EC 2.7.1.11). Catalysed by ATP-dependent phosphofructokinase / diphosphate-dependent phosphofructokinase: AOZ07_12230.
4) D-Fructose 1,6-bisphosphate <=> Glycerone phosphate + D-Glyceraldehyde 3-phosphate (R01068, EC 4.1.2.13). Catalysed by fructose-bisphosphate aldolase, class II: AOZ07_01125.
5) Glycerone phosphate <=> D-Glyceraldehyde 3-phosphate. D-Glyceraldehyde 3-phosphate <=> Glycerone phosphate (R01015, EC 5.3.1.1). Catalysed by triosephosphate isomerase (TIM): AOZ07_09865.
6) D-Glyceraldehyde 3-phosphate <=> 3-Phospho-D-glyceroyl phosphate. D-Glyceraldehyde 3-phosphate + Orthophosphate + NAD+ <=> 3-Phospho-D-glyceroyl phosphate + NADH + H+ (R01061, EC 1.2.1.12). Catalysed by glyceraldehyde 3-phosphate dehydrogenase (phosphorylating): AOZ07_08110, AOZ07_09875.
7) 3-Phospho-D-glyceroyl phosphate <=> 3-Phospho-D-glycerate. ATP + 3-Phospho-D-glycerate <=> ADP + 3-Phospho-D-glyceroyl phosphate (R01512, EC 2.7.2.3). Catalysed by phosphoglycerate kinase: pgk (AOZ07_09870).
8) 3-Phospho-D-glycerate <=> 2-Phospho-D-glycerate. 2-Phospho-D-glycerate <=> 3-Phospho-D-glycerate (R01518, EC 5.4.2.11). Catalysed by 2,3-bisphosphoglycerate-dependent phosphoglycerate mutase: AOZ07_02720.
9) 2-Phospho-D-glycerate <=> Phosphoenolpyruvate. 2-Phospho-D-glycerate <=> Phosphoenolpyruvate + H2O (R00658, EC 4.2.1.11). Catalysed by enolase 1/2/3: eno (AOZ07_04115).
10) Phosphoenolpyruvate => Pyruvate. ATP + Pyruvate <=> ADP + Phosphoenolpyruvate (R00200, EC 2.7.1.40). Catalysed by pyruvate kinase: AOZ07_10075.

Gluconeogenesis, oxaloacetate => fructose-6P (module M00003, complete in this genome):
1) Oxaloacetate => Phosphoenolpyruvate. GTP + Oxaloacetate <=> GDP + Phosphoenolpyruvate + CO2 (R00431, EC 4.1.1.32). Catalysed by phosphoenolpyruvate carboxykinase (GTP): AOZ07_02595. Alternatively: ITP + Oxaloacetate <=> IDP + Phosphoenolpyruvate + CO2 (R00726, EC 4.1.1.32). Catalysed by phosphoenolpyruvate carboxykinase (GTP): AOZ07_02595.
2) Phosphoenolpyruvate <=> 2-Phospho-D-glycerate. Reaction R00658 (eno), as in step 9 of module M00001.
3) 2-Phospho-D-glycerate <=> 3-Phospho-D-glycerate. Reaction R01518 (AOZ07_02720), as in step 8 of module M00001.
4) 3-Phospho-D-glycerate <=> 3-Phospho-D-glyceroyl phosphate. Reaction R01512 (pgk), as in step 7 of module M00001.
5) 3-Phospho-D-glyceroyl phosphate <=> D-Glyceraldehyde 3-phosphate. Reaction R01061 (AOZ07_08110, AOZ07_09875), as in step 6 of module M00001.
6) D-Glyceraldehyde 3-phosphate <=> Glycerone phosphate. Reaction R01015 (AOZ07_09865), as in step 5 of module M00001.
7) Glycerone phosphate + D-Glyceraldehyde 3-phosphate <=> D-Fructose 1,6-bisphosphate. Reaction R01068 (AOZ07_01125), as in step 4 of module M00001.
8) D-Fructose 1,6-bisphosphate => D-Fructose 6-phosphate. D-Fructose 1,6-bisphosphate + H2O <=> D-Fructose 6-phosphate + Orthophosphate (R00762, EC 3.1.3.11). Catalysed by fructose-1,6-bisphosphatase II: AOZ07_04250.

Pyruvate oxidation, pyruvate => acetyl-CoA (module M00307, complete in this genome):
1) Pyruvate + Thiamin diphosphate => 2-(alpha-Hydroxyethyl)thiamine diphosphate. Pyruvate + Thiamin diphosphate <=> 2-(alpha-Hydroxyethyl)thiamine diphosphate + CO2 (R00014, EC 1.2.4.1). Catalysed by pyruvate dehydrogenase E1 component: AOZ07_07940.
2) 2-(alpha-Hydroxyethyl)thiamine diphosphate + Enzyme N6-(lipoyl)lysine <=> [Dihydrolipoyllysine-residue acetyltransferase] S-acetyldihydrolipoyllysine + Thiamin diphosphate (R03270, EC 1.2.4.1). Catalysed by pyruvate dehydrogenase E1 component: AOZ07_07940.
3) [Dihydrolipoyllysine-residue acetyltransferase] S-acetyldihydrolipoyllysine <=> Acetyl-CoA + Enzyme N6-(dihydrolipoyl)lysine. Acetyl-CoA + Enzyme N6-(dihydrolipoyl)lysine <=> CoA + [Dihydrolipoyllysine-residue acetyltransferase] S-acetyldihydrolipoyllysine (R02569, EC 2.3.1.12). Catalysed by pyruvate dehydrogenase E2 component (dihydrolipoyllysine-residue acetyltransferase): AOZ07_10520.
- Alternative to steps 1-3: Pyruvate => Acetyl-CoA. Pyruvate + CoA + NAD+ <=> Acetyl-CoA + CO2 + NADH + H+ (R00209, EC 1.2.1.104). Catalysed by pyruvate dehydrogenase E1 component: AOZ07_07940; dihydrolipoyl dehydrogenase: AOZ07_10515; pyruvate dehydrogenase E2 component (dihydrolipoyllysine-residue acetyltransferase): AOZ07_10520.
4) Enzyme N6-(dihydrolipoyl)lysine <=> Enzyme N6-(lipoyl)lysine. Enzyme N6-(dihydrolipoyl)lysine + NAD+ <=> Enzyme N6-(lipoyl)lysine + NADH + H+ (R07618, EC 1.8.1.4). Catalysed by dihydrolipoyl dehydrogenase: AOZ07_10515.

Further reactions:
- alpha-D-Glucose <=> beta-D-Glucose (R01602, EC 5.1.3.3). Catalysed by aldose 1-epimerase: AOZ07_17315.
- beta-D-Glucose => beta-D-Glucose 6-phosphate. ATP + beta-D-Glucose <=> ADP + beta-D-Glucose 6-phosphate (R01600, EC 2.7.1.2). Catalysed by glucokinase: AOZ07_17550.
- beta-D-Glucose => beta-D-Glucose 6-phosphate. Polyphosphate + beta-D-Glucose <=> Polyphosphate + beta-D-Glucose 6-phosphate (R02187, EC 2.7.1.63). Catalysed by polyphosphate glucokinase: AOZ07_13905.
- alpha-D-Glucose 6-phosphate <=> beta-D-Glucose 6-phosphate (R02739, EC 5.3.1.9). Catalysed by glucose-6-phosphate isomerase: AOZ07_09800.
- alpha-D-Glucose 6-phosphate <=> beta-D-Fructose 6-phosphate (R02740, EC 5.3.1.9). Catalysed by glucose-6-phosphate isomerase: AOZ07_09800.
- D-Fructose 6-phosphate <=> D-Fructose 1,6-bisphosphate. Diphosphate + D-Fructose 6-phosphate <=> Orthophosphate + D-Fructose 1,6-bisphosphate (R00764, EC 2.7.1.90). Catalysed by ATP-dependent phosphofructokinase / diphosphate-dependent phosphofructokinase: AOZ07_12230.
- Acetate => Acetyl-CoA. ATP + Acetate + CoA <=> AMP + Diphosphate + Acetyl-CoA (R00235, EC 6.2.1.1). Catalysed by acetyl-CoA synthetase: AOZ07_01720, AOZ07_07720, AOZ07_07745, AOZ07_12910.
- Acetaldehyde <=> Acetate. Acetaldehyde + NAD+ + H2O <=> Acetate + NADH + H+ (R00710, EC 1.2.1.3). Catalysed by aldehyde dehydrogenase (NAD+): AOZ07_00325.
- Acetaldehyde <=> Acetate. Acetaldehyde + NADP+ + H2O <=> Acetate + NADPH + H+ (R00711, EC 1.2.1.-). Catalysed by aldehyde dehydrogenase: AOZ07_00720.
- Ethanol <=> Acetaldehyde. Ethanol + NADP+ <=> Acetaldehyde + NADPH + H+ (R00746, EC 1.1.1.2). Catalysed by alcohol dehydrogenase (NADP+): AOZ07_05570.
- Ethanol <=> Acetaldehyde. Ethanol + NAD+ <=> Acetaldehyde + NADH + H+ (R00754, EC 1.1.1.1). Catalysed by alcohol dehydrogenase, propanol-preferring: AOZ07_00725.
- D-Glucose 1-phosphate <=> alpha-D-Glucose 6-phosphate (R00959, EC 5.4.2.2). Catalysed by phosphoglucomutase: AOZ07_00335.

Modules complete in this genome:
- Glycolysis, core module involving three-carbon compounds (M00002)
- Gluconeogenesis, oxaloacetate => fructose-6P (M00003)
- Glycolysis (Embden-Meyerhof pathway), glucose => pyruvate (M00001)
- Pyruvate oxidation, pyruvate => acetyl-CoA (M00307)
